Gut microbiome atlas model msp_0444: Primary bile acid biosynthesis
Organism: unclassified Ruminococcaceae (metagenomic species pangenome msp_0444)
4 reactions.
The model file names no subsystems; reactions are grouped by the subsystem or pathway that their identifiers have in BiGG, VMH, KEGG or MetaCyc, so a group may be only a fragment of its pathway.

1. Taurocholate amidohydrolase, EC 3.5.1.24
   H2O + Taurocholate ⇌ Taurine + Cholate  (cytosol)

2. chenodeoxycholoyltaurine amidohydrolase, EC 3.5.1.24, 3.5.1.74
   H2O + Taurochenodeoxycholate ⇌ Taurine + Chenodiol  (cytosol)

3. Glycochenodeoxycholate amidohydrolase, EC 3.5.1.24
   H2O + Glycochenodeoxycholate ⇌ Glycine + Chenodiol  (cytosol)

4. Glycocholate amidohydrolase, EC 3.5.1.24
   H2O + Glycocholate ⇌ Glycine + Cholate  (cytosol)